Organism: Bradyrhizobium lablabi. Proteins placed by automatic annotation (unreviewed entries).

Member: glycerol-3-phosphate dehydrogenase [NAD(P)(+)] (EC 1.1.1.94); glycerol-3-phosphate dehydrogenase (NAD(+)) (EC 1.1.1.8). Genes: gpsA (CQ14_13115, A0A0R3MH63), gpsA (SAMN05444159_4003, A0A1M6URJ2)
  sn-glycerol 3-phosphate + NAD(+) = dihydroxyacetone phosphate + NADH + H(+) [RHEA:11092]
  sn-glycerol 3-phosphate + NADP(+) = dihydroxyacetone phosphate + NADPH + H(+) [RHEA:11096]

Pathway: glycerophospholipid metabolism (membrane lipid metabolism) in Bradyrhizobium lablabi.
